Bacterial secretion system - Candidatus Westeberhardia cardiocondylae
KEGG pathway wca03070
Organism: Candidatus Westeberhardia cardiocondylae (Prokaryotes > Bacteria > Enterobacteria > Westeberhardia)
Genes are placed on KEGG's reference pathway by orthology. The organism may not use every step.
Only part of this genome's gene assignments is listed here.
Class: Environmental Information Processing > Membrane transport

## Genes
  secA (WEOB_154): preprotein translocase subunit SecA [K03070; EC 7.4.2.8]
  secE (WEOB_115): preprotein translocase subunit SecE [K03073]
  secG (WEOB_197): preprotein translocase subunit SecG [K03075]
  secY (WEOB_101): preprotein translocase subunit SecY [K03076]
  yajC (WEOB_169): preprotein translocase subunit YajC [K03210]
  yidC (WEOB_303): YidC/Oxa1 family membrane protein insertase [K03217]
